Glycerol fermentation in Laetiporus sulphureus 93-53

Class: Polyol metabolism. Proteins placed by automatic annotation (unreviewed entries).

Sub-pathway: glycerone phosphate from glycerol (oxidative route)
Step 2 of 2: glycerone kinase (EC 2.7.1.29); triokinase (EC 2.7.1.28). Genes: LAESUDRAFT_673642 (A0A165G840)
  dihydroxyacetone + ATP = dihydroxyacetone phosphate + ADP + H(+) [RHEA:15773]
  D-glyceraldehyde + ATP = D-glyceraldehyde 3-phosphate + ADP + H(+) [RHEA:13941]
